A KEGG organism pathway
Organism: Halosimplex pelagicum (Prokaryotes > Archaea > Methanobacteriota > Halosimplex)
Projected from a reference pathway through KEGG orthologs, so not all of it need apply to this organism.

Genes:
- HZS54_05110: preprotein translocase subunit SecD [K03072]
- HZS54_05115: protein translocase subunit SecF [K03074]
- secY (HZS54_16780): preprotein translocase subunit SecY [K03076]
- ftsY (HZS54_07475): signal recognition particle-docking protein FtsY [K03110]
- ffh (HZS54_01565): signal recognition particle protein [K03106; EC 3.6.5.4]
- HZS54_18710: twin-arginine translocase TatA/TatE family subunit [K03116]
- HZS54_02670: twin-arginine translocase subunit TatC [K03118]
- HZS54_02675: preprotein translocase subunit TatC [K03118]

Name of this pathway: Bacterial secretion system - Halosimplex pelagicum
KEGG pathway hpel03070
Class: Environmental Information Processing > Membrane transport
